Glycolysis / Gluconeogenesis in synthetic bacterium JCVI-Syn3A
Subsystem of mmsyn_V5_bmb_sw_exnh3_19 (SystemsBioinformatics/ecmtool), a genome-scale metabolic model of synthetic bacterium JCVI-Syn3A. It holds 10 reactions and 10 genes.
The model file names no subsystems; reactions are grouped by the subsystem or pathway that their identifiers have in BiGG, VMH, KEGG or MetaCyc, so a group may be only a fragment of its pathway.

reaction | equation | compartment | EC | gene rule | PMID
PGI: Glucose-6-phosphate isomerase | D-Glucose 6-phosphate -> D-Fructose 6-phosphate | cytosol | 5.3.1.9 | MMSYN1_0445 | -
PFK: Phosphofructokinase | ATP + D-Fructose 6-phosphate -> ADP + D-Fructose 1,6-bisphosphate + H+ | cytosol | 2.7.1.11 | MMSYN1_0220 | -
FBA: Fructose-bisphosphate aldolase | D-Fructose 1,6-bisphosphate -> Dihydroxyacetone phosphate + Glyceraldehyde 3-phosphate | cytosol | 4.1.2.13 | MMSYN1_0131 | -
TPI: Triose-phosphate isomerase | Dihydroxyacetone phosphate -> Glyceraldehyde 3-phosphate | cytosol | 5.3.1.1 | MMSYN1_0727 | -
GAPD: Glyceraldehyde-3-phosphate dehydrogenase | Glyceraldehyde 3-phosphate + NAD+ + Phosphate -> 3-Phospho-D-glyceroyl phosphate + H+ + NADH | cytosol | 1.2.1.12, 1.2.1.59 | MMSYN1_0607 | -
PGK: Phosphoglycerate kinase | 3-Phospho-D-glyceroyl phosphate + ADP -> 3-Phospho-D-glycerate + ATP | cytosol | 2.7.2.3 | MMSYN1_0606 | -
PGM: Phosphoglycerate mutase | 3-Phospho-D-glycerate -> D-Glycerate 2-phosphate | cytosol | 5.4.2.1, 5.4.2.11, 5.4.2.12 | MMSYN1_0729 | -
ENO: Enolase | D-Glycerate 2-phosphate -> H2O + Phosphoenolpyruvate | cytosol | 4.2.1.11 | MMSYN1_0213 | -
PYK: Pyruvate kinase | ADP + H+ + Phosphoenolpyruvate -> ATP + Pyruvate | cytosol | 2.7.1.40 | MMSYN1_0221 | -
LDH_L: L-lactate dehydrogenase | H+ + NADH + Pyruvate -> L-Lactate + NAD+ | cytosol | 1.1.1.27 | MMSYN1_0475 | -

Genes: MMSYN1_0445, MMSYN1_0220, MMSYN1_0131, MMSYN1_0727, MMSYN1_0607, MMSYN1_0606, MMSYN1_0729, MMSYN1_0213, MMSYN1_0221, MMSYN1_0475